A KEGG organism pathway
Organism: Kineobactrum salinum (Prokaryotes > Bacteria > other Gammaproteobacteria > Kineobactrum)
Derived from the reference map by orthology, which does not show that the pathway is active here.

Reaction sequence 1 (genes listed for only part of it):
1. D-Glucose 1-phosphate => dTDP-glucose. Reaction R02328. No gene is listed for this step.
2. dTDP-glucose => dTDP-4-oxo-6-deoxy-D-glucose. dTDP-glucose <=> dTDP-4-oxo-6-deoxy-D-glucose + H2O (R06513, EC 4.2.1.46). Catalysed by dTDP-glucose 4,6-dehydratase: rfbB (G3T16_10035).
3. dTDP-4-oxo-6-deoxy-D-glucose <=> dTDP-4-dehydro-beta-L-rhamnose (R06514, EC 5.1.3.13). Catalysed by dTDP-4-dehydrorhamnose 3,5-epimerase: rfbC (G3T16_10225).
4. dTDP-4-dehydro-beta-L-rhamnose => dTDP-L-rhamnose. dTDP-L-rhamnose + NADP+ <=> dTDP-4-dehydro-beta-L-rhamnose + NADPH + H+ (R02777, EC 1.1.1.133). Catalysed by dTDP-4-dehydrorhamnose reductase: rfbD (G3T16_10030), G3T16_13280.

Further reactions:
- D-Glucose 1-phosphate <=> D-Glucose 6-phosphate (R08639, EC 5.4.2.2). Catalysed by phosphoglucomutase: G3T16_07050; phosphomannomutase / phosphoglucomutase: G3T16_09160.
- 1D-myo-Inositol 3-phosphate => myo-Inositol. 1D-myo-Inositol 3-phosphate + H2O <=> myo-Inositol + Orthophosphate (R01187, EC 3.1.3.25). Catalysed by myo-inositol-1(or 4)-monophosphatase: G3T16_17605, G3T16_01525.
- myo-Inositol => 2,4,6/3,5-Pentahydroxycyclohexanone. myo-Inositol + NAD+ <=> 2,4,6/3,5-Pentahydroxycyclohexanone + NADH + H+ (R01183, EC 1.1.1.18). Catalysed by myo-inositol 2-dehydrogenase / D-chiro-inositol 1-dehydrogenase: iolG (G3T16_01545).
- D-Glucose => D-Glucose 6-phosphate. ATP + D-Glucose <=> ADP + D-Glucose 6-phosphate (R00299, EC 2.7.1.2). Catalysed by glucokinase: glk (G3T16_08685).

The pathway described above: Streptomycin biosynthesis - Kineobactrum salinum
KEGG pathway kim00521
Class: Metabolism > Biosynthesis of other secondary metabolites
